Tricarboxylic acid cycle in Allokutzneria albata

Class: Carbohydrate metabolism. Proteins placed by automatic annotation (unreviewed entries).

Sub-pathway: isocitrate from oxaloacetate
Step 1 of 2: citrate synthase (unknown stereospecificity) (EC 2.3.3.16); citrate (Si)-synthase (EC 2.3.3.1). Genes: SAMN04489726_6386 (A0A1H0AZS7)
  oxaloacetate + acetyl-CoA + H2O = citrate + CoA + H(+) [RHEA:16845]
Step 2 of 2: aconitate hydratase (EC 4.2.1.3). Genes: SAMN04489726_2944 (A0A1G9VBC1)
  citrate = D-threo-isocitrate [RHEA:10336]

Sub-pathway: succinyl-CoA from 2-oxoglutarate (dehydrogenase route)
Step 1 of 1: dihydrolipoyllysine-residue succinyltransferase (EC 2.3.1.61); oxoglutarate dehydrogenase (succinyl-transferring) (EC 1.2.4.2). Genes: SAMN04489726_6709 (A0A1H0BKC3)
  N(6)-[(R)-dihydrolipoyl]-L-lysyl-[protein] + succinyl-CoA = N(6)-[(R)-S(8)-succinyldihydrolipoyl]-L-lysyl-[protein] + CoA [RHEA:15213]
  N(6)-[(R)-lipoyl]-L-lysyl-[protein] + 2-oxoglutarate + H(+) = N(6)-[(R)-S(8)-succinyldihydrolipoyl]-L-lysyl-[protein] + CO2 [RHEA:12188]

Sub-pathway: succinate from succinyl-CoA (ligase route)
Step 1 of 1: succinate--CoA ligase (ADP-forming) (EC 6.2.1.5); succinate--CoA ligase (GDP-forming) (EC 6.2.1.4). Genes: sucC (SAMN04489726_5048, A0A1G9YTU4), sucD (SAMN04489726_5047, A0A1G9YTW5)
  succinate + ATP + CoA = succinyl-CoA + ADP + phosphate [RHEA:17661]
  GTP + succinate + CoA = succinyl-CoA + GDP + phosphate [RHEA:22120]

Sub-pathway: fumarate from succinate (eukaryal route)
Step 1 of 1: succinate dehydrogenase (EC 1.3.5.1). Genes: SAMN04489726_6517 (A0A1H0B791)
  a quinone + succinate = fumarate + a quinol [RHEA:40523]

Sub-pathway: (S)-malate from fumarate
Step 1 of 1: fumarate hydratase (EC 4.2.1.2). Genes: fumC (SAMN04489726_4925, A0A1G9YMD9)
  (S)-malate = fumarate + H2O [RHEA:12460]

Not placed at a step:
Other members. Genes: SAMN04489726_6376 (A0A1H0AZR2), SAMN04489726_6518 (A0A1H0B7A1)
